Organism: Cucumis sativus
Source: MapMan bin assignment (MapMan store resource 536)

Genes assigned to this bin (2):
- csav3_2g014440
- csav3_7g010240

MapMan bin: Secondary metabolism > terpenoids > methylerythritol phosphate (MEP) pathway > 4-hydroxy-3-methylbut-2-enyl diphosphate reductase
Identifier: 9.1.2.8
Parent bin: Secondary metabolism > terpenoids > methylerythritol phosphate (MEP) pathway
